4-aminobutanoate degradation IV

Organism: Cajanus Cajan
Source: PigeonpeaCyc enzyme list, placed on PMN pathways by enzyme name (computationally predicted pathway/genome database)

Identifier: PWY-6473
Synonyms: GABA metabolism during fruit ripening; 4-aminobutyrate degradation IV; 4-aminobutanoic acid degradation IV
Pathway class: 4-Aminobutanoate Degradation
Evidence in the reference record: computational

Summary (from the reference record of this pathway):
General background: 4-aminobutyrate (syn. γ-aminobutyrate - GABA), a non-protein amino acid represents an important component of the free amino acid pool in plants [PMID 10529826]. It has been demonstrated that GABA is involved in many physiological incidents in plants such as stress protection, contribution to C:N balance, regulation of cytosolic pH, defense against pathogens, and a role of osmoregulation in the cell (for comprehensive review see [PMID 15003233]. In addition a new role has been attributed to GABA, the role of a signaling compound involved in plant glutamate regulation [PMID 14624837] [PMID 15003233]. About the pathway: The degradation of γ:-aminobutyrate (also referred to as GABA shunt) comprises basically three enzymatic steps, a decarboyxlation step from glutamate (compare L-glutamate degradation IV), a transamination step that converts GABA into succinic semialdehyde followed by a dehydrogenase that forms succinate. Succinate than may enter the TCA cycle II (plants and fungi) which is a central component of carbohydrate metabolism. The following enzyme, succinic semialdehyde dehydrogenase (SSADH) can catalyze the turnover of the semialdehyde to succinate either using NAD or NADP as cofactors. So far only the NAD-dependent succinic semialdehyde dehydrogenase has been identified and characterized in <Arabidopsis thaliana [PMID 12740438] [PMID 10517851]. Arabiodpsis mutants deficient in SSADH are characterized by the accumulation of reactive oxygen intermediates (ROI) that causes necrotic lesions and dwarfism. Moreover these plants accumulate γ-hydroxybutyrate a side product which may be the reason for observed aberrant phenotypes indicating a possible relationship between GABA shunt and the occurrence of ROI [PMID 15642352]. About This Pathway 4-aminobutanoate is a neurotransmitter inhibitor and is known to lower the blood pressure in humans [PMID 12627188]. The foods containing 4-aminobutanoate or GABA receives a lot of attention due to their known human health benefits. Wheat germ, wine and chocolate are some of the food products containing 4-aminobutanoate. Several plants synthesize GABA under stress conditions such as anaerobic conditions, low pH, low or high temperatures, darkness, and mechanical manipulation. GABA in plants provides protection against oxidative stress, and is also involved in pollen growth and development. Solanum lycopersicum plants have relatively higher levels of GABA [PMID 17955994], the molecular mechanism underlying GABA accumulation and catabolism is only now being revealed with several enzymes in this pathways being cloned and characterized [PMID 18713763]. It is currently assumed that the main GABA transaminase in plants utilizes pyruvate rather than 2-ketoglutarate. In Arabidopsis thaliana, only the AT3G22200-LER gene, which encodes a pyruvate-dependent transminase (GABA-TP), have been isolated. In an in vitro study, recombinant Arabidopsis GABA-TP used pyruvate and glyoxylate but not 2;-ketoglutarate as an amine acceptor. The GABA contents in flowers of an Arabidopsis GABA-TP-disrupted mutant were 100-fold higher than those measured in wild-type plants [PMID 12859897]. Transaminase activity has also been studied in soybean seeds, rice roots, tobacco leaves, radish mature leaves, tomato leaves and potato tubers, and in all of these cases, pyruvate-dependent activities were 1.2-19 times higher than 2-ketoglutarate-dependent activities [PMID 16658005, 16663565]. The dehydrogenases studied from plants so far appear to prefer NAD [PMID 18713763].

Steps:
1. 4-aminobutanoate + pyruvate => succinate semialdehyde + L-alanine (EC 2.6.1.96; RXN-6902)
   enzyme: gamma aminobutyrate transaminase, encoded by CAJAN_21055.1
2. succinate semialdehyde + H2O + NAD+ => succinate + NADH + 2 H+ (EC 1.2.1.24; SUCCINATE-SEMIALDEHYDE-DEHYDROGENASE-RXN)
   enzyme: succinate semialdehyde dehydrogenase (NAD+), encoded by CAJAN_14057.1

Genes (2): CAJAN_21055.1, CAJAN_14057.1
